Organism: Macrococcoides goetzii. Proteins placed by automatic annotation (unreviewed entries).

Sub-pathway: formate from pyruvate
Step 1 of 1: formate C-acetyltransferase (EC 2.3.1.54). Genes: BFS35_008840 (A0A395G942)
  formate + acetyl-CoA = pyruvate + CoA [RHEA:11844]

Pathway: pyruvate fermentation (fermentation) in Macrococcoides goetzii.
